# Viral life cycle - HIV-1 - Humibacter ginsenosidimutans
KEGG pathway huw03250
Organism: Humibacter ginsenosidimutans (Prokaryotes > Bacteria > Actinomycetota > Humibacter)
Projected from a reference pathway through KEGG orthologs, so not all of it need apply to this organism.
Only part of this genome's gene assignments is listed here.
Class: Genetic Information Processing > Information processing in viruses

Genes
  FPZ11_12970: peptidylprolyl isomerase [K03767; EC 5.2.1.8]
